Pathway: Melanogenesis - Meleagris gallopavo (turkey)
KEGG pathway mgp04916
Organism: Meleagris gallopavo (turkey) (Eukaryotes > Animals > Birds > Galliformes)
Derived from the reference map by orthology, which does not show that the pathway is active here.
Class: Organismal Systems > Endocrine system

Cutaneous melanin pigment plays a critical role in camouflage, mimicry, social communication, and protection against harmful effects of solar radiation. Melanogenesis is under complex regulatory control by multiple agents. The most important positive regulator of melanogenesis is the MC1 receptor with its ligands melanocortic peptides. MC1R activates the cyclic AMP (cAMP) response-element binding protein (CREB). Increased expression of MITF and its activation by phosphorylation (P) stimulate the transcription of tyrosinase (TYR), tyrosinase-related protein 1 (TYRP1), and dopachrome tautomerase (DCT), which produce melanin. Melanin synthesis takes place within specialized intracellular organelles named melanosomes. Melanin-containing melanosomes then move from the perinuclear region to the dendrite tips and are transferred to keratinocytes by a still not well-characterized mechanism.

Interactions and regulation (reference wiring, genes placed by orthology)
POMC activates MC1R.
MC1R activates GNAS.
GNAS activates ADCY1 group (ADCY1, ADCY2, ADCY3, ADCY5, ADCY6, ADCY7, ADCY8, ADCY9, 104913356 [ADCY9]).
WNT2 group (WNT2, WNT2B, WNT3A, WNT3, WNT4, WNT5B, WNT5A, WNT6, WNT7B, WNT7A, WNT8A, WNT8B, WNT9A, WNT9B, WNT10A, WNT11, WNT16, WNT1, 100538380 [WNT11]) activates FZD2 group (FZD2, FZD3, FZD4, FZD5, FZD8, FZD6, FZD7, FZD1, FZD9, FZD10, 104916481 [FZD1_7]) by phosphorylation.
FZD2 group activates GNAO1/GNAQ by phosphorylation.
GNAO1/GNAQ activates DVL3/DVL1 by phosphorylation.
DVL3/DVL1 inhibits GSK3B.
GSK3B inhibits CTNNB1 by phosphorylation.
CTNNB1 activates TCF7 group (TCF7, TCF7L1, TCF7L2, LEF1).
TCF7 group induces expression of MITF.
ASIP inhibits MC1R.
PRKACB activates the complex of CREBBP/EP300 + CREB1 group (CREB1, CREB3L1, CREB3L2, CREB3L3, CREB3) by phosphorylation.
The complex of CREBBP/EP300 + CREB1 group induces expression of MITF.
KITLG activates KIT.
KIT activates HRAS/KRAS/NRAS.
HRAS/KRAS/NRAS activates RAF1.
RAF1 activates MAP2K1/MAP2K2 by phosphorylation.
MAP2K1/MAP2K2 activates MAPK1 by phosphorylation.
MAPK1 activates MITF by phosphorylation.
MITF induces expression of TYR, TYRP1 and DCT.
EDN1 activates EDNRB/100544563 [EDNRB].
EDNRB/100544563 [EDNRB] activates GNAO1 group (GNAO1, GNAI3, GNAI1, GNAI2).
GNAO1 group activates PLCB4 group (PLCB4, PLCB1, PLCB2, 100548128 [PLCB]).
PLCB4 group is linked to CALM1 group (CALM1, CALM2, CALML4, LOC146545171) via Calcium cation.
PLCB4 group is linked to PRKCA/PRKCB via Diacylglycerol.
CALM1 group activates CAMK2D group (CAMK2D, CAMK2G, CAMK2B, CAMK2A).
PRKCA/PRKCB acts indirectly on PRKACB.
PRKCB activates TYR by phosphorylation.

Genes
WNT2 (100545665): LOW QUALITY PROTEIN: protein Wnt-2 [K00182]
WNT2B (100551435): protein Wnt-2b [K00182]
WNT3A (100547574): protein Wnt-3a [K00312]
WNT3 (100549905): protein Wnt-3b [K00312]
WNT4 (100547391): protein Wnt-4 [K00408]
WNT5B (100544120): protein Wnt-5b [K00444]
WNT5A (100546517): protein Wnt-5a [K00444]
WNT6 (100540128): protein Wnt-6 isoform X1 [K00445]
TYR (100538462): tyrosinase [K00505; EC 1.14.18.1]
TYRP1 (100550878): 5,6-dihydroxyindole-2-carboxylic acid oxidase [K00506; EC 1.14.18.-]
WNT7B (100542203): protein Wnt-7b [K00572]
WNT7A (100542958): protein Wnt-7a [K00572]
WNT8A (100539004): LOW QUALITY PROTEIN: protein Wnt-8a [K00714]
WNT8B (100545216): protein Wnt-8b [K00714]
WNT9A (100540276): protein Wnt-9a [K01064]
WNT9B (100549597): protein Wnt-9b [K01064]
WNT10A (100539047): protein Wnt-10a [K01357]
100538380: protein Wnt-11b-like isoform X1 [K01384]
WNT11 (100544486): protein Wnt-11 [K01384]
WNT16 (100544116): protein Wnt-16 [K01558]
DCT (100543862): L-dopachrome tautomerase [K01827; EC 5.3.3.12]
CTNNB1 (100541972): catenin beta-1 isoform X1 [K02105]
CALM1 (100539455): LOW QUALITY PROTEIN: calmodulin-1 [K02183]
CALM2 (100544539): calmodulin-2 [K02183]
CALML4 (100546152): calmodulin-like protein 4 [K02183]
LOC146545171 (146545171): calmodulin [K02183]
FZD2 (100550954): frizzled-2 [K02235]
FZD3 (100539241): LOW QUALITY PROTEIN: frizzled-3 [K02329]
DVL3 (100542700): LOW QUALITY PROTEIN: segment polarity protein dishevelled homolog DVL-3 [K02353]
DVL1 (100542715): segment polarity protein dishevelled homolog DVL-1 isoform X1 [K02353]
FZD4 (100551449): frizzled-4 [K02354]
FZD5 (100538891): frizzled-5 [K02375]
FZD8 (100550240): frizzled-8 [K02375]
FZD6 (100548950): frizzled-6 [K02376]
FZD7 (100550955): frizzled-7 [K02432]
FZD1 (104911467): frizzled-1 [K02432]
104916481: frizzled-1-like [K02432]
TCF7 (100544924): transcription factor 7 [K02620]
PRKCA (100541727): protein kinase C alpha type isoform X1 [K02677; EC 2.7.11.13]
HRAS (100546858): GTPase HRas [K02833]
FZD9 (100547034): frizzled-9 [K02842]
FZD10 (100549231): frizzled-10 [K02842]
GSK3B (100545864): glycogen synthase kinase-3 beta isoform X1 [K03083; EC 2.7.11.26]
WNT1 (104916364): protein Wnt-1 [K03209]
100544563: endothelin receptor type B-like [K04198]
EDNRB (100546485): endothelin receptor type B [K04198]
MC1R (100542545): melanocyte-stimulating hormone receptor [K04199]
PRKACB (100548554): LOW QUALITY PROTEIN: cAMP-dependent protein kinase catalytic subunit beta [K04345; EC 2.7.11.11]
RAF1 (100541264): RAF proto-oncogene serine/threonine-protein kinase isoform X1 [K04366; EC 2.7.11.1]
MAP2K1 (100543421): dual specificity mitogen-activated protein kinase kinase 1 isoform X2 [K04368; EC 2.7.12.2]
MAP2K2 (100551337): dual specificity mitogen-activated protein kinase kinase 2 isoform X2 [K04369; EC 2.7.12.2]
MAPK1 (100543845): mitogen-activated protein kinase 1 [K04371; EC 2.7.11.24]
TCF7L1 (104917108): transcription factor 7-like 1 [K04490]
TCF7L2 (100545943): transcription factor 7-like 2 [K04491]
LEF1 (100542839): lymphoid enhancer-binding factor 1 [K04492]
CREBBP (100542241): LOW QUALITY PROTEIN: CREB-binding protein [K04498; EC 2.3.1.48]
EP300 (100543704): histone acetyltransferase p300 [K04498; EC 2.3.1.48]
CAMK2D (100541354): calcium/calmodulin-dependent protein kinase type II subunit delta isoform X2 [K04515; EC 2.7.11.17]
CAMK2G (100541823): calcium/calmodulin-dependent protein kinase type II subunit gamma [K04515; EC 2.7.11.17]
CAMK2B (100546125): calcium/calmodulin-dependent protein kinase type II subunit beta [K04515; EC 2.7.11.17]
CAMK2A (100550458): calcium/calmodulin-dependent protein kinase type II subunit alpha isoform X1 [K04515; EC 2.7.11.17]
GNAO1 (100543011): guanine nucleotide-binding protein G(o) subunit alpha [K04534]
GNAI3 (100540821): guanine nucleotide-binding protein G(i) subunit alpha-like [K04630]
GNAI1 (100542305): guanine nucleotide-binding protein G(i) subunit alpha-1 [K04630]
GNAI2 (100543856): guanine nucleotide-binding protein G(i) subunit alpha-2 [K04630]
GNAS (100550361): guanine nucleotide-binding protein G(s) subunit alpha [K04632]
GNAQ (104915096): guanine nucleotide-binding protein G(q) subunit alpha [K04634]
KIT (100542786): mast/stem cell growth factor receptor Kit [K05091; EC 2.7.10.1]
POMC (100540012): pro-opiomelanocortin [K05228]
KITLG (100543963): kit ligand isoform X1 [K05461]
PLCB4 (100547667): 1-phosphatidylinositol 4,5-bisphosphate phosphodiesterase beta-4 [K05858; EC 3.1.4.11]
100548128: LOW QUALITY PROTEIN: 1-phosphatidylinositol 4,5-bisphosphate phosphodiesterase beta-1-like [K05858; EC 3.1.4.11]
PLCB1 (104909532): 1-phosphatidylinositol 4,5-bisphosphate phosphodiesterase beta-1 isoform X1 [K05858; EC 3.1.4.11]
PLCB2 (664713): 1-phosphatidylinositol 4,5-bisphosphate phosphodiesterase beta-2 [K05858; EC 3.1.4.11]
CREB1 (100542127): cyclic AMP-responsive element-binding protein 1 [K05870]
KRAS (100151750): GTPase KRas [K07827]
NRAS (104914532): GTPase NRas [K07828]
ADCY1 (104910077): adenylate cyclase type 1 isoform X1 [K08041; EC 4.6.1.1]
ADCY2 (100540738): adenylate cyclase type 2 [K08042; EC 4.6.1.1]
ADCY3 (100538467): adenylate cyclase type 3 isoform X1 [K08043; EC 4.6.1.1]
ADCY5 (100547372): adenylate cyclase type 5 [K08045; EC 4.6.1.1]
ADCY6 (104916472): LOW QUALITY PROTEIN: adenylate cyclase type 6 [K08046; EC 4.6.1.1]
ADCY7 (100548914): adenylate cyclase type 7 [K08047; EC 4.6.1.1]
ADCY8 (100548951): adenylate cyclase type 8 isoform X1 [K08048; EC 4.6.1.1]
ADCY9 (100542393): adenylate cyclase type 9-like [K08049; EC 4.6.1.1]
104913356: adenylate cyclase type 9 [K08049; EC 4.6.1.1]
ASIP (100542191): agouti signaling protein [K08725]
CREB3L1 (100539552): cyclic AMP-responsive element-binding protein 3-like protein 1 isoform X1 [K09048]
CREB3L2 (100551035): cyclic AMP-responsive element-binding protein 3-like protein 2 isoform X2 [K09048]
CREB3L3 (100551184): cyclic AMP-responsive element-binding protein 3-like protein 3 isoform X1 [K09048]
CREB3 (104914805): cyclic AMP-responsive element-binding protein 3 [K09048]
MITF (100551479): microphthalmia-associated transcription factor isoform X1 [K09455]
EDN1 (104910143): endothelin-1 [K16366]
PRKCB (100538953): protein kinase C beta type [K19662; EC 2.7.11.13]
